A KEGG organism pathway
Organism: Azospirillum baldaniorum Sp245 (Prokaryotes > Bacteria > Alphaproteobacteria > Azospirillum)
Genes are placed on KEGG's reference pathway by orthology. The organism may not use every step.

Genes:
  dnaQ (AZOBR_10394): DNA polymerase III, epsilon subunit [K02342; EC 2.7.7.7]
  AZOBR_140119: DNA polymerase III, epsilon subunit [K02342; EC 2.7.7.7]
  AZOBR_200196: conserved membrane protein of unknown function; DNA polymerase III domain [K02342; EC 2.7.7.7]
  AZOBR_40060: conserved protein of unknown function [K02342; EC 2.7.7.7]
  AZOBR_40063: putative exonuclease [K02342; EC 2.7.7.7]
  AZOBR_p170133: putative DNA-directed DNA polymerase [K02342; EC 2.7.7.7]
  dnaE2 (AZOBR_100271): DNA polymerase III, alpha subunit [K02337; EC 2.7.7.7]
  AZOBR_40273: DNA polymerase III (gamma and tau subunits) [K02343; EC 2.7.7.7]
  AZOBR_130004: DNA polymerase III, delta prime subunit [K02341; EC 2.7.7.7]
  AZOBR_10406: putative DNA polymerase III, delta subunit (holA) [K02340; EC 2.7.7.7]
  holC (AZOBR_p130183): DNA polymerase III, chi subunit [K02339; EC 2.7.7.7]
  dnaN (AZOBR_p170039): DNA polymerase III, beta-subunit [K02338; EC 2.7.7.7]
  AZOBR_p340157: putative DNA polymerase III, beta-subunit [K02338; EC 2.7.7.7]
  dnaB (AZOBR_110099): replicative DNA helicase [K02314; EC 5.6.2.3]
  AZOBR_p120038: protein of unknown function [K02314; EC 5.6.2.3]
  dnaG (AZOBR_150129): DNA primase [K02316; EC 2.7.7.101]
  AZOBR_p120080: single-stranded DNA-binding protein [K03111]
  rnhA (AZOBR_150040): ribonuclease H (RNase H) [K03469; EC 3.1.26.4]
  rnhB (AZOBR_p1130126): ribonuclease HII [K03470; EC 3.1.26.4]
  polA (AZOBR_p440034): DNA polymerase I (POL I) [K02335; EC 2.7.7.7]
  ligA (AZOBR_180112): DNA ligase [K01972; EC 6.5.1.2]

Name of this pathway: DNA replication - Azospirillum baldaniorum Sp245
KEGG pathway abs03030
Class: Genetic Information Processing > Replication and repair

A complex network of interacting proteins and enzymes is required for DNA replication. Generally, DNA replication follows a multistep enzymatic pathway. At the DNA replication fork, a DNA helicase (DnaB or MCM complex) precedes the DNA synthetic machinery and unwinds the duplex parental DNA in cooperation with the SSB or RPA. On the leading strand, replication occurs continuously in a 5 to 3 direction, whereas on the lagging strand, DNA replication occurs discontinuously by synthesis and joining of short Okazaki fragments. In prokaryotes, the leading strand replication apparatus consists of a DNA polymerase (pol III core), a sliding clamp (beta), and a clamp loader (gamma delta complex). The DNA primase (DnaG) is needed to form RNA primers. Normally, during replication of the lagging-strand DNA template, an RNA primer is removed either by an RNase H or by the 5 to 3 exonuclease activity of DNA pol I, and the DNA ligase joins the Okazaki fragments. In eukaryotes, three DNA polymerases (alpha, delta, and epsilon) have been identified. DNA primase forms a permanent complex with DNA polymerase alpha. PCNA and RFC function as a clamp and a clamp loader. FEN 1 and RNase H1 remove the RNA from the Okazaki fragments and DNA ligase I joins the DNA.
